# Chromatin organisation > DNA methylation > RNA-directed DNA methylation (RdDM) pathway > downstream SUVH-DNAJ methylation reader complex > chaperone component DNAJ1/2

Organism: Manihot esculenta
Source: MapMan bin assignment (MapMan store resource 540)

Genes assigned to this bin (4):
LOC110610094, LOC110607111, LOC110624719, manes.10g099200

Identifier: 12.5.1.16.2
Parent bin: Chromatin organisation > DNA methylation > RNA-directed DNA methylation (RdDM) pathway > downstream SUVH-DNAJ methylation reader complex
